Pathway: Pyruvate metabolism - Mycovorax composti
KEGG pathway cbam00620
Organism: Mycovorax composti (Prokaryotes > Bacteria > Bacteroidota > Mycovorax)
Projected from a reference pathway through KEGG orthologs, so not all of it need apply to this organism.
Only part of this genome's gene assignments is listed here.
Class: Metabolism > Carbohydrate metabolism

## Reactions
* Pyruvate <=> Acetyl-CoA. 2 Reduced ferredoxin + Acetyl-CoA + CO2 + 2 H+ <=> 2 Oxidized ferredoxin + Pyruvate + CoA (R01196, EC 1.2.7.11). Catalysed by 2-oxoglutarate/2-oxoacid ferredoxin oxidoreductase subunit alpha: korA (PIECOFPK_00741); 2-oxoglutarate/2-oxoacid ferredoxin oxidoreductase subunit beta: korB (PIECOFPK_00306).
* Pyruvate + Thiamin diphosphate => 2-(alpha-Hydroxyethyl)thiamine diphosphate. Pyruvate + Thiamin diphosphate <=> 2-(alpha-Hydroxyethyl)thiamine diphosphate + CO2 (R00014, EC 1.2.4.1). Catalysed by pyruvate dehydrogenase E1 component subunit alpha: acoA (PIECOFPK_01610); pyruvate dehydrogenase E1 component subunit beta: bfmBAB (PIECOFPK_01265).
* 2-(alpha-Hydroxyethyl)thiamine diphosphate + Enzyme N6-(lipoyl)lysine <=> [Dihydrolipoyllysine-residue acetyltransferase] S-acetyldihydrolipoyllysine + Thiamin diphosphate (R03270, EC 1.2.4.1). Catalysed by pyruvate dehydrogenase E1 component subunit alpha: acoA; pyruvate dehydrogenase E1 component subunit beta: bfmBAB.
* Enzyme N6-(dihydrolipoyl)lysine <=> Enzyme N6-(lipoyl)lysine. Enzyme N6-(dihydrolipoyl)lysine + NAD+ <=> Enzyme N6-(lipoyl)lysine + NADH + H+ (R07618, EC 1.8.1.4). Catalysed by dihydrolipoyl dehydrogenase: lpd (PIECOFPK_01564).
* (S)-Malate <=> Pyruvate + CO2. (S)-Malate + NADP+ <=> Pyruvate + CO2 + NADPH + H+ (R00216, EC 1.1.1.40). Catalysed by malate dehydrogenase (oxaloacetate-decarboxylating)(NADP+): maeB (PIECOFPK_02220).
* Oxaloacetate <=> (S)-Malate. (S)-Malate + NAD+ <=> Oxaloacetate + NADH + H+ (R00342, EC 1.1.1.37). Catalysed by malate dehydrogenase: mdh (PIECOFPK_01039).
* Phosphoenolpyruvate => Pyruvate. ATP + Pyruvate <=> ADP + Phosphoenolpyruvate (R00200, EC 2.7.1.40). Catalysed by pyruvate kinase: pyk (PIECOFPK_02642).
* Acetate <=> Acetyl adenylate. ATP + Acetate <=> Diphosphate + Acetyl adenylate (R00316, EC 6.2.1.1). Catalysed by acetyl-CoA synthetase: acsA (PIECOFPK_02676).
* Acetyl adenylate <=> Acetyl-CoA. Acetyl adenylate + CoA <=> AMP + Acetyl-CoA (R00236, EC 6.2.1.1). Catalysed by acetyl-CoA synthetase: acsA.
* Acetyl-CoA => Acetoacetyl-CoA. 2 Acetyl-CoA <=> CoA + Acetoacetyl-CoA (R00238, EC 2.3.1.9). Catalysed by acetyl-CoA C-acetyltransferase: thlA (PIECOFPK_02404).
* Acetyl-CoA => Malonyl-CoA. ATP + Acetyl-CoA + HCO3- <=> ADP + Orthophosphate + Malonyl-CoA (R00742, EC 6.4.1.2). Catalysed by acetyl-CoA carboxylase, biotin carboxylase subunit: accC (PIECOFPK_02792); acetyl-CoA carboxylase carboxyl transferase subunit alpha: accA (PIECOFPK_01753); acetyl-CoA carboxylase carboxyl transferase subunit beta: accD (PIECOFPK_01376).
* Acetyl-CoA => alpha-Isopropylmalate. alpha-Isopropylmalate + CoA <=> Acetyl-CoA + 3-Methyl-2-oxobutanoic acid + H2O (R01213, EC 2.3.3.13). Catalysed by 2-isopropylmalate synthase: leuA_1 (PIECOFPK_01224).
* Phosphoenolpyruvate => Pyruvate. Nucleoside triphosphate + Pyruvate <=> NDP + Phosphoenolpyruvate (R02320, EC 2.7.1.40). Catalysed by pyruvate kinase: pyk.
* (S)-Malate <=> Fumarate. (S)-Malate <=> Fumarate + H2O (R01082, EC 4.2.1.2). Catalysed by fumarate hydratase, class II: fumC (PIECOFPK_00118).
* (S)-Malate <=> Oxaloacetate. (S)-Malate + FAD <=> Oxaloacetate + FADH2 (R01257, EC 1.1.5.4). Catalysed by malate dehydrogenase (quinone): mqo (PIECOFPK_01158).
